Phosphatidylserine biosynthesis in Crotophaga sulcirostris

Class: Phospholipid metabolism. Proteins placed by automatic annotation (unreviewed entries).

Member: L-serine-phosphatidylethanolamine phosphatidyltransferase (EC 2.7.8.29). Genes: Ptdss1_1 (CROSUL_R10807, A0A7K5HSZ4)
  a 1,2-diacyl-sn-glycero-3-phosphoethanolamine + L-serine = a 1,2-diacyl-sn-glycero-3-phospho-L-serine + ethanolamine [RHEA:27606]
  1-(1Z-octadecenyl)-2-(5Z,8Z,11Z,14Z- eicosatetraenoyl)-sn-glycero-3-phosphoethanolamine + L-serine = 1-(1Z-octadecenyl)-2-(5Z,8Z,11Z,14Z-eicosatetraenoyl)-sn-glycero-3-phospho-L-serine + ethanolamine [RHEA:41604]
  1-hexadecanoyl-2-(9Z-octadecenoyl)-sn-glycero-3-phosphoethanolamine + L-serine = 1-hexadecanoyl-2-(9Z-octadecenoyl)-sn-glycero-3-phospho-L-serine + ethanolamine [RHEA:41484]
  1-(1Z-octadecenyl)-2-(4Z,7Z,10Z,13Z,16Z,19Z-docosahexaenoyl)-sn-glycero-3-phosphoethanolamine + L-serine = 1-(1Z-octadecenyl)-2-(4Z,7Z,10Z,13Z,16Z,19Z-docosahexaenoyl)-sn-glycero-3-phospho-L-serine + ethanolamine [RHEA:41496]
  1-octadecanoyl-2-(9Z-octadecenoyl)-sn-glycero-3-phosphoethanolamine + L-serine = 1-octadecanoyl-2-(9Z-octadecenoyl)-sn-glycero-3-phospho-L-serine + ethanolamine [RHEA:40795]
  1-hexadecanoyl-2-(4Z,7Z,10Z,13Z,16Z,19Z-docosahexaenoyl)-sn-glycero-3-phosphoethanolamine + L-serine = 1-hexadecanoyl-2-(4Z,7Z,10Z,13Z,16Z,19Z-docosahexaenoyl)-sn-glycero-3-phosphoserine + ethanolamine [RHEA:41488]
  1-octadecanoyl-2-(5Z,8Z,11Z,14Z)-eicosatetraenoyl-sn-glycero-3-phosphoethanolamine + L-serine = 1-octadecanoyl-2-(5Z,8Z,11Z,14Z)-eicosatetraenoyl-sn-glycero-3-phosphoserine + ethanolamine [RHEA:41500]
  1-(1Z-octadecenyl)-2-(9Z-octadecenoyl)-sn-glycero-3-phosphoethanolamine + L-serine = 1-(1Z-octadecenyl)-2-(9Z-octadecenoyl)-sn-glycero-3-phospho-L-serine + ethanolamine [RHEA:41600]
  1-octadecanoyl-2-(4Z,7Z,10Z,13Z,16Z,19Z-docosahexaenoyl)-sn-glycero-3-phosphoethanolamine + L-serine = 1-octadecanoyl-2-(4Z,7Z,10Z,13Z,16Z,19Z-docosahexaenoyl)-sn-glycero-3-phosphoserine + ethanolamine [RHEA:41492]
Member: L-serine-phosphatidylethanolamine phosphatidyltransferase (EC 2.7.8.29). Genes: Ptdss1_0 (CROSUL_R00777, A0A7K5HR68)
  a 1,2-diacyl-sn-glycero-3-phosphoethanolamine + L-serine = a 1,2-diacyl-sn-glycero-3-phospho-L-serine + ethanolamine [RHEA:27606]
  a 1,2-diacyl-sn-glycero-3-phosphocholine + L-serine = a 1,2-diacyl-sn-glycero-3-phospho-L-serine + choline [RHEA:45088]
